Hexose metabolism in Tianweitania populi

Class: Carbohydrate metabolism. Proteins placed by automatic annotation (unreviewed entries).

Member: aldose 1-epimerase (EC 5.1.3.3). Genes: GCM10016234_23370 (A0A8J3GL65)
  alpha-D-glucose = beta-D-glucose [RHEA:10264]
